Heme O biosynthesis in Diaphorobacter ruginosibacter

Class: Porphyrin-containing compound metabolism. Proteins placed by automatic annotation (unreviewed entries).

Sub-pathway: heme O from protoheme
Step 1 of 1: heme o synthase (EC 2.5.1.141). Genes: ctaB (H9K76_18890, A0A7G9RLU7)
  heme b + (2E,6E)-farnesyl diphosphate + H2O = Fe(II)-heme o + diphosphate [RHEA:28070]
